# RNA processing > pre-mRNA splicing > U2-type-intron-specific major spliceosome > U2 small nuclear ribonucleoprotein particle (snRNP) > protein factor (U2B)

Organism: Oryza sativa Kitaake
Source: MapMan bin assignment (PLAZA 5.0)

Genes assigned to this bin (1):
- OsKitaake03g145800

Identifier: 16.2.1.2.2
Parent bin: RNA processing > pre-mRNA splicing > U2-type-intron-specific major spliceosome > U2 small nuclear ribonucleoprotein particle (snRNP)
